Pathway: Fatty acid biosynthesis - Chryseobacterium joostei
KEGG pathway cjt00061
Organism: Chryseobacterium joostei (Prokaryotes > Bacteria > Bacteroidota > Chryseobacterium)
Derived from the reference map by orthology, which does not show that the pathway is active here.
Class: Metabolism > Lipid metabolism

Fatty acid biosynthesis, elongation (module M00083, complete in this genome)
Step 1: Acetyl-[acyl-carrier protein] + Malonyl-[acyl-carrier protein] => Acetoacetyl-[acp]. Acetyl-[acyl-carrier protein] + Malonyl-[acyl-carrier protein] <=> Acetoacetyl-[acp] + CO2 + Acyl-carrier protein (R04355, EC 2.3.1.179, 2.3.1.41). Catalysed by 3-oxoacyl-[acyl-carrier-protein] synthase I: EG359_13135; 3-oxoacyl-[acyl-carrier-protein] synthase II: fabF (EG359_12115), EG359_13065, fabF (EG359_15730).
Step 2: Acetoacetyl-[acp] <=> (3R)-3-Hydroxybutanoyl-[acyl-carrier protein]. (3R)-3-Hydroxybutanoyl-[acyl-carrier protein] + NADP+ <=> Acetoacetyl-[acp] + NADPH + H+ (R04533, EC 1.1.1.100). Catalysed by 3-oxoacyl-[acyl-carrier protein] reductase: EG359_00665, EG359_06775, fabG (EG359_13140), fabG (EG359_14735).
Step 3: (3R)-3-Hydroxybutanoyl-[acyl-carrier protein] <=> But-2-enoyl-[acyl-carrier protein]. (3R)-3-Hydroxybutanoyl-[acyl-carrier protein] <=> But-2-enoyl-[acyl-carrier protein] + H2O (R04428, EC 4.2.1.59). Catalysed by 3-hydroxyacyl-[acyl-carrier-protein] dehydratase: EG359_13095; UDP-3-O-[3-hydroxymyristoyl] N-acetylglucosamine deacetylase / 3-hydroxyacyl-[acyl-carrier-protein] dehydratase: EG359_09310.
Step 4: But-2-enoyl-[acyl-carrier protein] <=> Butyryl-[acp]. Butyryl-[acp] + NAD+ <=> But-2-enoyl-[acyl-carrier protein] + NADH + H+ (R04429, EC 1.3.1.9). Catalysed by enoyl-[acyl-carrier protein] reductase I: EG359_01485; enoyl-[acyl-carrier protein] reductase II: EG359_20835. Alternatively: Butyryl-[acp] + NADP+ <=> But-2-enoyl-[acyl-carrier protein] + NADPH + H+ (R04430, EC 1.3.1.10). Catalysed by enoyl-[acyl-carrier protein] reductase I: EG359_01485.
Step 5: Butyryl-[acp] + Malonyl-[acyl-carrier protein] => 3-Oxohexanoyl-[acp]. Butyryl-[acp] + Malonyl-[acyl-carrier protein] <=> 3-Oxohexanoyl-[acp] + CO2 + Acyl-carrier protein (R04952, EC 2.3.1.179, 2.3.1.41). Catalysed by 3-oxoacyl-[acyl-carrier-protein] synthase I: EG359_13135; 3-oxoacyl-[acyl-carrier-protein] synthase II: fabF, EG359_13065.
Step 6: 3-Oxohexanoyl-[acp] <=> (3R)-3-Hydroxyhexanoyl-[acyl-carrier protein]. (3R)-3-Hydroxyhexanoyl-[acyl-carrier protein] + NADP+ <=> 3-Oxohexanoyl-[acp] + NADPH + H+ (R04953, EC 1.1.1.100). Catalysed by 3-oxoacyl-[acyl-carrier protein] reductase: EG359_00665, EG359_06775, fabG.
Step 7: (3R)-3-Hydroxyhexanoyl-[acyl-carrier protein] <=> trans-Hex-2-enoyl-[acp]. (3R)-3-Hydroxyhexanoyl-[acyl-carrier protein] <=> trans-Hex-2-enoyl-[acp] + H2O (R04954, EC 4.2.1.59). Catalysed by 3-hydroxyacyl-[acyl-carrier-protein] dehydratase: EG359_13095; UDP-3-O-[3-hydroxymyristoyl] N-acetylglucosamine deacetylase / 3-hydroxyacyl-[acyl-carrier-protein] dehydratase: EG359_09310.
Step 8: trans-Hex-2-enoyl-[acp] <=> Hexanoyl-[acp]. Hexanoyl-[acp] + NAD+ <=> trans-Hex-2-enoyl-[acp] + NADH + H+ (R04955, EC 1.3.1.9). Catalysed by enoyl-[acyl-carrier protein] reductase I: EG359_01485; enoyl-[acyl-carrier protein] reductase II: EG359_20835. Alternatively: Hexanoyl-[acp] + NADP+ <=> trans-Hex-2-enoyl-[acp] + NADPH + H+ (R04956, EC 1.3.1.10). Catalysed by enoyl-[acyl-carrier protein] reductase I: EG359_01485.
Step 9: Hexanoyl-[acp] + Malonyl-[acyl-carrier protein] => 3-Oxooctanoyl-[acp]. Hexanoyl-[acp] + Malonyl-[acyl-carrier protein] <=> 3-Oxooctanoyl-[acp] + CO2 + Acyl-carrier protein (R04957, EC 2.3.1.179, 2.3.1.41). Catalysed by 3-oxoacyl-[acyl-carrier-protein] synthase I: EG359_13135; 3-oxoacyl-[acyl-carrier-protein] synthase II: fabF, EG359_13065.
Step 10: 3-Oxooctanoyl-[acp] <=> (3R)-3-Hydroxyoctanoyl-[acyl-carrier protein]. (3R)-3-Hydroxyoctanoyl-[acyl-carrier protein] + NADP+ <=> 3-Oxooctanoyl-[acp] + NADPH + H+ (R04536, EC 1.1.1.100). Catalysed by 3-oxoacyl-[acyl-carrier protein] reductase: EG359_00665, EG359_06775, fabG.
Step 11: (3R)-3-Hydroxyoctanoyl-[acyl-carrier protein] <=> trans-Oct-2-enoyl-[acp]. (3R)-3-Hydroxyoctanoyl-[acyl-carrier protein] <=> trans-Oct-2-enoyl-[acp] + H2O (R04537, EC 4.2.1.59). Catalysed by 3-hydroxyacyl-[acyl-carrier-protein] dehydratase: EG359_13095; UDP-3-O-[3-hydroxymyristoyl] N-acetylglucosamine deacetylase / 3-hydroxyacyl-[acyl-carrier-protein] dehydratase: EG359_09310.
Step 12: trans-Oct-2-enoyl-[acp] <=> Octanoyl-[acp]. Octanoyl-[acp] + NAD+ <=> trans-Oct-2-enoyl-[acp] + NADH + H+ (R04958, EC 1.3.1.9). Catalysed by enoyl-[acyl-carrier protein] reductase I: EG359_01485; enoyl-[acyl-carrier protein] reductase II: EG359_20835. Alternatively: Octanoyl-[acp] + NADP+ <=> trans-Oct-2-enoyl-[acp] + NADPH + H+ (R04959, EC 1.3.1.10). Catalysed by enoyl-[acyl-carrier protein] reductase I: EG359_01485.
Step 13: Octanoyl-[acp] + Malonyl-[acyl-carrier protein] => 3-Oxodecanoyl-[acp]. Octanoyl-[acp] + Malonyl-[acyl-carrier protein] <=> 3-Oxodecanoyl-[acp] + CO2 + Acyl-carrier protein (R04960, EC 2.3.1.179, 2.3.1.41). Catalysed by 3-oxoacyl-[acyl-carrier-protein] synthase I: EG359_13135; 3-oxoacyl-[acyl-carrier-protein] synthase II: fabF, EG359_13065.
Step 14: 3-Oxodecanoyl-[acp] <=> (3R)-3-Hydroxydecanoyl-[acyl-carrier protein]. (3R)-3-Hydroxydecanoyl-[acyl-carrier protein] + NADP+ <=> 3-Oxodecanoyl-[acp] + NADPH (R04534, EC 1.1.1.100). Catalysed by 3-oxoacyl-[acyl-carrier protein] reductase: EG359_00665, EG359_06775, fabG.
Step 15: (3R)-3-Hydroxydecanoyl-[acyl-carrier protein] <=> trans-Dec-2-enoyl-[acp]. (3R)-3-Hydroxydecanoyl-[acyl-carrier protein] <=> trans-Dec-2-enoyl-[acp] + H2O (R04535, EC 4.2.1.59). Catalysed by 3-hydroxyacyl-[acyl-carrier-protein] dehydratase: EG359_13095; UDP-3-O-[3-hydroxymyristoyl] N-acetylglucosamine deacetylase / 3-hydroxyacyl-[acyl-carrier-protein] dehydratase: EG359_09310.
Step 16: trans-Dec-2-enoyl-[acp] <=> Decanoyl-[acp]. Decanoyl-[acp] + NAD+ <=> trans-Dec-2-enoyl-[acp] + NADH + H+ (R04961, EC 1.3.1.9). Catalysed by enoyl-[acyl-carrier protein] reductase I: EG359_01485; enoyl-[acyl-carrier protein] reductase II: EG359_20835. Alternatively: Decanoyl-[acp] + NADP+ <=> trans-Dec-2-enoyl-[acp] + NADPH + H+ (R04962, EC 1.3.1.10). Catalysed by enoyl-[acyl-carrier protein] reductase I: EG359_01485.
Step 17: Decanoyl-[acp] + Malonyl-[acyl-carrier protein] => 3-Oxododecanoyl-[acp]. Decanoyl-[acp] + Malonyl-[acyl-carrier protein] <=> 3-Oxododecanoyl-[acp] + CO2 + Acyl-carrier protein (R04963, EC 2.3.1.179, 2.3.1.41). Catalysed by 3-oxoacyl-[acyl-carrier-protein] synthase I: EG359_13135; 3-oxoacyl-[acyl-carrier-protein] synthase II: fabF, EG359_13065.
Step 18: 3-Oxododecanoyl-[acp] <=> (3R)-3-Hydroxydodecanoyl-[acyl-carrier protein]. (3R)-3-Hydroxydodecanoyl-[acyl-carrier protein] + NADP+ <=> 3-Oxododecanoyl-[acp] + NADPH + H+ (R04964, EC 1.1.1.100). Catalysed by 3-oxoacyl-[acyl-carrier protein] reductase: EG359_00665, EG359_06775, fabG.
Step 19: (3R)-3-Hydroxydodecanoyl-[acyl-carrier protein] <=> trans-Dodec-2-enoyl-[acp]. (3R)-3-Hydroxydodecanoyl-[acyl-carrier protein] <=> trans-Dodec-2-enoyl-[acp] + H2O (R04965, EC 4.2.1.59). Catalysed by 3-hydroxyacyl-[acyl-carrier-protein] dehydratase: EG359_13095; UDP-3-O-[3-hydroxymyristoyl] N-acetylglucosamine deacetylase / 3-hydroxyacyl-[acyl-carrier-protein] dehydratase: EG359_09310.
Step 20: trans-Dodec-2-enoyl-[acp] <=> Dodecanoyl-[acyl-carrier protein]. Dodecanoyl-[acyl-carrier protein] + NAD+ <=> trans-Dodec-2-enoyl-[acp] + NADH + H+ (R04724, EC 1.3.1.9). Catalysed by enoyl-[acyl-carrier protein] reductase I: EG359_01485; enoyl-[acyl-carrier protein] reductase II: EG359_20835. Alternatively: Dodecanoyl-[acyl-carrier protein] + NADP+ <=> trans-Dodec-2-enoyl-[acp] + NADPH + H+ (R04725, EC 1.3.1.10). Catalysed by enoyl-[acyl-carrier protein] reductase I: EG359_01485.
Step 21: Dodecanoyl-[acyl-carrier protein] + Malonyl-[acyl-carrier protein] => 3-Oxotetradecanoyl-[acp]. Dodecanoyl-[acyl-carrier protein] + Malonyl-[acyl-carrier protein] <=> 3-Oxotetradecanoyl-[acp] + CO2 + Acyl-carrier protein (R04726, EC 2.3.1.179, 2.3.1.41). Catalysed by 3-oxoacyl-[acyl-carrier-protein] synthase I: EG359_13135; 3-oxoacyl-[acyl-carrier-protein] synthase II: fabF, EG359_13065.
Step 22: 3-Oxotetradecanoyl-[acp] <=> (3R)-3-Hydroxytetradecanoyl-[acyl-carrier protein]. (3R)-3-Hydroxytetradecanoyl-[acyl-carrier protein] + NADP+ <=> 3-Oxotetradecanoyl-[acp] + NADPH + H+ (R04566, EC 1.1.1.100). Catalysed by 3-oxoacyl-[acyl-carrier protein] reductase: EG359_00665, EG359_06775, fabG.
Step 23: (3R)-3-Hydroxytetradecanoyl-[acyl-carrier protein] <=> trans-Tetradec-2-enoyl-[acp]. (3R)-3-Hydroxytetradecanoyl-[acyl-carrier protein] <=> trans-Tetradec-2-enoyl-[acp] + H2O (R04568, EC 4.2.1.59). Catalysed by 3-hydroxyacyl-[acyl-carrier-protein] dehydratase: EG359_13095; UDP-3-O-[3-hydroxymyristoyl] N-acetylglucosamine deacetylase / 3-hydroxyacyl-[acyl-carrier-protein] dehydratase: EG359_09310.
Step 24: trans-Tetradec-2-enoyl-[acp] <=> Tetradecanoyl-[acp]. Tetradecanoyl-[acp] + NAD+ <=> trans-Tetradec-2-enoyl-[acp] + NADH + H+ (R04966, EC 1.3.1.9). Catalysed by enoyl-[acyl-carrier protein] reductase I: EG359_01485; enoyl-[acyl-carrier protein] reductase II: EG359_20835. Alternatively: Tetradecanoyl-[acp] + NADP+ <=> trans-Tetradec-2-enoyl-[acp] + NADPH + H+ (R04967, EC 1.3.1.10). Catalysed by enoyl-[acyl-carrier protein] reductase I: EG359_01485.
Step 25: Tetradecanoyl-[acp] + Malonyl-[acyl-carrier protein] => 3-Oxohexadecanoyl-[acp]. Tetradecanoyl-[acp] + Malonyl-[acyl-carrier protein] <=> 3-Oxohexadecanoyl-[acp] + CO2 + Acyl-carrier protein (R04968, EC 2.3.1.179, 2.3.1.41). Catalysed by 3-oxoacyl-[acyl-carrier-protein] synthase I: EG359_13135; 3-oxoacyl-[acyl-carrier-protein] synthase II: fabF, EG359_13065.
Step 26: 3-Oxohexadecanoyl-[acp] <=> (3R)-3-Hydroxypalmitoyl-[acyl-carrier protein]. (3R)-3-Hydroxypalmitoyl-[acyl-carrier protein] + NADP+ <=> 3-Oxohexadecanoyl-[acp] + NADPH + H+ (R04543, EC 1.1.1.100). Catalysed by 3-oxoacyl-[acyl-carrier protein] reductase: EG359_00665, EG359_06775, fabG.
Step 27: (3R)-3-Hydroxypalmitoyl-[acyl-carrier protein] <=> trans-Hexadec-2-enoyl-[acp]. (3R)-3-Hydroxypalmitoyl-[acyl-carrier protein] <=> trans-Hexadec-2-enoyl-[acp] + H2O (R04544, EC 4.2.1.59). Catalysed by 3-hydroxyacyl-[acyl-carrier-protein] dehydratase: EG359_13095; UDP-3-O-[3-hydroxymyristoyl] N-acetylglucosamine deacetylase / 3-hydroxyacyl-[acyl-carrier-protein] dehydratase: EG359_09310.
Step 28: trans-Hexadec-2-enoyl-[acp] <=> Hexadecanoyl-[acp]. Hexadecanoyl-[acp] + NAD+ <=> trans-Hexadec-2-enoyl-[acp] + NADH + H+ (R04969, EC 1.3.1.9). Catalysed by enoyl-[acyl-carrier protein] reductase I: EG359_01485; enoyl-[acyl-carrier protein] reductase II: EG359_20835. Alternatively: Hexadecanoyl-[acp] + NADP+ <=> trans-Hexadec-2-enoyl-[acp] + NADPH + H+ (R04970, EC 1.3.1.10). Catalysed by enoyl-[acyl-carrier protein] reductase I: EG359_01485.

Fatty acid biosynthesis, initiation (module M00082, complete in this genome)
Step 1: Acetyl-CoA <=> Malonyl-CoA. ATP + Acetyl-CoA + HCO3- <=> ADP + Orthophosphate + Malonyl-CoA (R00742, EC 6.4.1.2). Catalysed by acetyl-CoA carboxylase, biotin carboxylase subunit: accC (EG359_12510); acetyl-CoA carboxylase carboxyl transferase subunit alpha: EG359_12575; acetyl-CoA carboxylase carboxyl transferase subunit beta: accD (EG359_15000); acetyl-CoA carboxylase biotin carboxyl carrier protein: accB (EG359_12505).
Step 2: Malonyl-CoA => Malonyl-[acyl-carrier protein]. Malonyl-CoA + Acyl-carrier protein <=> CoA + Malonyl-[acyl-carrier protein] (R01626, EC 2.3.1.39). Catalysed by [acyl-carrier-protein] S-malonyltransferase: fabD (EG359_16420).
Step 3: From the substrate of step 1: Acetyl-CoA => Acetyl-[acyl-carrier protein]. Reaction R01624. No gene is listed for this step.
Step 4: Acetyl-[acyl-carrier protein] + Malonyl-[acyl-carrier protein] => Acetoacetyl-[acp]. Reaction R04355 (EG359_13135, fabF, EG359_13065), as in step 1 of module M00083.
- Alternative to steps 3-4: Acetyl-CoA + Malonyl-[acyl-carrier protein] => Acetoacetyl-[acp]. Acetyl-CoA + Malonyl-[acyl-carrier protein] <=> Acetoacetyl-[acp] + CoA + CO2 (R10707, EC 2.3.1.180). Catalysed by 3-oxoacyl-[acyl-carrier-protein] synthase III: EG359_02130, EG359_07855, EG359_09415, EG359_13005, EG359_16195, EG359_22210.

Further reactions
- Hexadecanoic acid => Palmitoyl-CoA. ATP + Hexadecanoic acid + CoA <=> AMP + Palmitoyl-CoA + Diphosphate (R01280, EC 6.2.1.3). Catalysed by long-chain-fatty-acid---CoA ligase: EG359_08110, EG359_21590.
- Acyl-[acyl-carrier protein] + Malonyl-[acyl-carrier protein] => 3-Oxoacyl-[acyl-carrier protein]. Acyl-[acyl-carrier protein] + Malonyl-[acyl-carrier protein] <=> 3-Oxoacyl-[acyl-carrier protein] + CO2 + Acyl-carrier protein (R02768, EC 2.3.1.179, 2.3.1.41). Catalysed by 3-oxoacyl-[acyl-carrier-protein] synthase I: EG359_13135; 3-oxoacyl-[acyl-carrier-protein] synthase II: fabF, EG359_13065.
- 3-Oxoacyl-[acyl-carrier protein] <=> (3R)-3-Hydroxyacyl-[acyl-carrier protein]. (3R)-3-Hydroxyacyl-[acyl-carrier protein] + NADP+ <=> 3-Oxoacyl-[acyl-carrier protein] + NADPH + H+ (R02767, EC 1.1.1.100). Catalysed by 3-oxoacyl-[acyl-carrier protein] reductase: EG359_00665, EG359_06775, fabG.
- (3R)-3-Hydroxyacyl-[acyl-carrier protein] <=> trans-2,3-Dehydroacyl-[acyl-carrier protein]. (3R)-3-Hydroxyacyl-[acyl-carrier protein] <=> trans-2,3-Dehydroacyl-[acyl-carrier protein] + H2O (R10208, EC 4.2.1.59). Catalysed by 3-hydroxyacyl-[acyl-carrier-protein] dehydratase: EG359_13095; UDP-3-O-[3-hydroxymyristoyl] N-acetylglucosamine deacetylase / 3-hydroxyacyl-[acyl-carrier-protein] dehydratase: EG359_09310.
- trans-2,3-Dehydroacyl-[acyl-carrier protein] <=> Acyl-[acyl-carrier protein]. Acyl-[acyl-carrier protein] + NAD+ <=> trans-2,3-Dehydroacyl-[acyl-carrier protein] + NADH + H+ (R01403, EC 1.3.1.9). Catalysed by enoyl-[acyl-carrier protein] reductase I: EG359_01485; enoyl-[acyl-carrier protein] reductase II: EG359_20835.
- trans-2,3-Dehydroacyl-[acyl-carrier protein] <=> Acyl-[acyl-carrier protein]. Acyl-[acyl-carrier protein] + NADP+ <=> trans-2,3-Dehydroacyl-[acyl-carrier protein] + NADPH + H+ (R01404, EC 1.3.1.10). Catalysed by enoyl-[acyl-carrier protein] reductase I: EG359_01485.
- Hexadecanoyl-[acp] + Malonyl-[acyl-carrier protein] => 3-Oxostearoyl-[acp]. Hexadecanoyl-[acp] + Malonyl-[acyl-carrier protein] <=> 3-Oxostearoyl-[acp] + Acyl-carrier protein + CO2 (R07762, EC 2.3.1.179, 2.3.1.41). Catalysed by 3-oxoacyl-[acyl-carrier-protein] synthase I: EG359_13135; 3-oxoacyl-[acyl-carrier-protein] synthase II: fabF, EG359_13065.
- 3-Oxostearoyl-[acp] <=> (3R)-3-Hydroxyoctadecanoyl-[acyl-carrier protein]. 3-Oxostearoyl-[acp] + NADPH + H+ <=> (3R)-3-Hydroxyoctadecanoyl-[acyl-carrier protein] + NADP+ (R07763, EC 1.1.1.100). Catalysed by 3-oxoacyl-[acyl-carrier protein] reductase: EG359_00665, EG359_06775, fabG.
- (3R)-3-Hydroxyoctadecanoyl-[acyl-carrier protein] <=> (2E)-Octadecenoyl-[acp]. (3R)-3-Hydroxyoctadecanoyl-[acyl-carrier protein] <=> (2E)-Octadecenoyl-[acp] + H2O (R07764, EC 2.3.1.-, 4.2.1.-). Catalysed by 3-hydroxyacyl-[acyl-carrier-protein] dehydratase: EG359_13095.
- (2E)-Octadecenoyl-[acp] <=> Octadecanoyl-[acyl-carrier protein]. (2E)-Octadecenoyl-[acp] + NADH + H+ <=> Octadecanoyl-[acyl-carrier protein] + NAD+ (R07765, EC 1.3.1.9). Catalysed by enoyl-[acyl-carrier protein] reductase I: EG359_01485; enoyl-[acyl-carrier protein] reductase II: EG359_20835.
- Octadecanoyl-[acyl-carrier protein] => Oleoyl-[acyl-carrier protein]. Octadecanoyl-[acyl-carrier protein] + 2 Reduced ferredoxin + Oxygen + 2 H+ <=> Oleoyl-[acyl-carrier protein] + 2 Oxidized ferredoxin + 2 H2O (R03370, EC 1.14.19.2). Catalysed by acyl-[acyl-carrier protein] desaturase: EG359_01560.
- Hexadecanoyl-[acp] => Hexadecenoyl-[acyl-carrier protein]. Hexadecanoyl-[acp] + 2 Reduced ferredoxin + Oxygen + 2 H+ <=> Hexadecenoyl-[acyl-carrier protein] + 2 Oxidized ferredoxin + 2 H2O (R08161, EC 1.14.19.2). Catalysed by acyl-[acyl-carrier protein] desaturase: EG359_01560.
- Long-chain fatty acid => Long-chain acyl-CoA. ATP + Long-chain fatty acid + CoA <=> AMP + Diphosphate + Long-chain acyl-CoA (R00390, EC 6.2.1.3). Catalysed by long-chain-fatty-acid---CoA ligase: EG359_08110, EG359_21590.

Other genes on the map
- EG359_07625: acyl carrier protein [K02078]
- EG359_09410: acyl carrier protein [K02078]
- EG359_12110: acyl carrier protein [K02078]
- EG359_13060: acyl carrier protein [K02078]
- EG359_13130: acyl carrier protein [K02078]
- EG359_16200: acyl carrier protein [K02078]

Modules complete in this genome
- beta-Oxidation, acyl-CoA synthesis (M00086)
- Fatty acid biosynthesis, initiation (M00082)
- Fatty acid biosynthesis, elongation (M00083)
